One subsystem of EMBL GEMs Listeria floridensis FSL S10 1187, a genome-scale metabolic model of Listeria floridensis FSL S10 1187: 9 reactions and 9 genes.
The model file names no subsystems; reactions are grouped by the subsystem or pathway that their identifiers have in BiGG, VMH, KEGG or MetaCyc, so a group may be only a fragment of its pathway.

1. D-serine dehydrogenase
   NADP+ + D-Serine <=> 2-Aminomalonate semialdehyde + H+ + NADPH  (cytosol)
   Genes: WP_036097556.1

2. L-serine dehydrogenase, EC 1.1.1.276
   NADP+ + L-Serine <=> 2-Aminomalonate semialdehyde + H+ + NADPH  (cytosol)
   Genes: WP_036097249.1 or WP_036097556.1

3. Glycerate kinase, EC 2.7.1.31
   ATP + (R)-Glycerate => D-Glycerate 2-phosphate + ADP + H+  (cytosol)
   Genes: WP_036098481.1

4. Phosphoglycerate dehydrogenase, EC 1.1.1.95
   3-Phospho-D-glycerate + NAD+ => 3-Phosphohydroxypyruvate + H+ + NADH  (cytosol)
   Genes: WP_036098389.1

5. Phosphoserine transaminase, EC 2.6.1.52
   3-Phosphohydroxypyruvate + L-Glutamate => 2-Oxoglutarate + O-Phospho-L-serine  (cytosol)

6. Phosphoserine phosphatase (L-serine), EC 3.1.3.3
   H2O + O-Phospho-L-serine => Phosphate + L-Serine  (cytosol)
   Genes: WP_036097619.1

7. L-serine deaminase, EC 4.3.1.19
   L-Serine => Ammonium + Pyruvate  (cytosol)
   Genes: WP_036096167.1 and WP_036096169.1

8. Sarcosine oxidase, EC 1.5.3.1
   H2O + O2 + Sarcosine => Formaldehyde + Glycine + Hydrogen peroxide  (cytosol)
   Genes: WP_036096680.1

9. Glycine C-acetyltransferase, EC 2.3.1.37
   Acetyl-CoA + Glycine <=> L-2-Amino-3-oxobutanoate + CoA  (cytosol)
   Genes: WP_036097961.1

Genes: WP_036097556.1, WP_036097961.1, WP_036098481.1, WP_036097249.1, WP_036098389.1, WP_036097619.1, WP_036096680.1, WP_036096167.1, WP_036096169.1

Subsystem: Glycine and Serine Metabolism